Cysteine Metabolism in Aerococcus urinae CCUG36881
Subsystem of EMBL GEMs Aerococcus urinae CCUG36881, a genome-scale metabolic model of Aerococcus urinae CCUG36881. It holds 11 reactions and 10 genes.
The model file names no subsystems; reactions are grouped by the subsystem or pathway that their identifiers have in BiGG, VMH, KEGG or MetaCyc, so a group may be only a fragment of its pathway.

1. Alanyl aminopeptidase (cys-gly), EC 3.4.13.18
   Cys-Gly + H2O → L-Cysteine + Glycine  (cytosol)
   Genes: AWM73_RS01375 or AWM73_RS05260 or AWM73_RS02920

2. Cysteine synthase  Thiosulfate, EC 2.5.1.47, 2.5.1.49, 4.2.99.8
   O-Acetyl-L-serine + Reduced thioredoxin + Thiosulfate ⇌ Acetate + L-Cysteine + H+ + Sulfite + Oxidized thioredoxin  (cytosol)
   Genes: cysK

3. Cysteine desulfurase
   L-Cysteine → L-Alanine + Sulfur  (cytosol)
   Genes: AWM73_RS02920

4. Sulfate adenyltransferase, EC 2.7.7.4
   ATP + GTP + H2O + Sulfate → Adenosine 5'-phosphosulfate + GDP + Phosphate + Diphosphate  (cytosol)
   Genes: tuf

5. Adenylyl-sulfate kinase, EC 2.7.1.25
   Adenosine 5'-phosphosulfate + ATP → ADP + H+ + 3'-Phosphoadenylyl sulfate  (cytosol)
   Genes: WP_082702907.1

6. Phosphoadenylyl-sulfate reductase (thioredoxin), EC 1.8.4.8
   3'-Phosphoadenylyl sulfate + Reduced thioredoxin → 2 H+ + Adenosine 3',5'-bisphosphate + Sulfite + Oxidized thioredoxin  (cytosol)
   Genes: AWM73_RS01895

7. 3',5'-bisphosphate nucleotidase, EC 3.1.3.7
   H2O + Adenosine 3',5'-bisphosphate → AMP + Phosphate  (cytosol)

8. Serine O-acetyltransferase, EC 2.3.1.30
   Acetyl-CoA + L-Serine ⇌ O-Acetyl-L-serine + CoA  (cytosol)
   Genes: WP_082702869.1

9. Cysteine synthase, EC 2.5.1.65
   O-Acetyl-L-serine + Hydrogen sulfide → Acetate + L-Cysteine + H+  (cytosol)
   Genes: cysK

10. Cysteine synthase, EC 2.5.1.47, 2.5.1.65
   O-Acetyl-L-serine + Hydrogen sulfide → Acetate + L-Cysteine  (cytosol)
   Genes: cysK

11. O-acetyl-L-serine sulfhydrylase, EC 2.5.1.47
   O-Acetyl-L-serine + Thiosulfate → Acetate + S-Sulfo-L-cysteine  (cytosol)
   Genes: AWM73_RS00095 or cysK or rho

Genes: WP_082702907.1, cysK, AWM73_RS01375, AWM73_RS05260, AWM73_RS02920, AWM73_RS01895, tuf, WP_082702869.1, AWM73_RS00095, rho